Organism: Paenibacillus yonginensis. Proteins placed by automatic annotation (unreviewed entries).

Sub-pathway: L-asparagine from L-aspartate (ammonia route)
Step 1 of 1: aspartate--ammonia ligase (EC 6.3.1.1). Genes: asnA (AWM70_07620, A0A1B1MZ83)
  L-aspartate + NH4(+) + ATP = L-asparagine + AMP + diphosphate + H(+) [RHEA:11372]

Pathway: L-asparagine biosynthesis (amino-acid biosynthesis) in Paenibacillus yonginensis.
